One subsystem of EMBL GEMs Rhizobium miluonense HAMBI 2971, a genome-scale metabolic model of Rhizobium miluonense HAMBI 2971: 4 reactions and 1 gene.
The model file names no subsystems; reactions are grouped by the subsystem or pathway that their identifiers have in BiGG, VMH, KEGG or MetaCyc, so a group may be only a fragment of its pathway.

1. Alpha-glucuronidase, de-branching xylan
   H2O + Xylan (4 backbone units, 1 glcur side chain) <-> D-Glucuronate + Xylotetraose  (cytosol)

2. Exo-xylosidase
   3 H2O + Xylotetraose <-> 4 D-Xylose  (cytosol)
   Genes: WP_092851878.1

3. Exo-xylosidase
   2 H2O + Xylotriose <-> 3 D-Xylose  (cytosol)
   Genes: WP_092851878.1

4. Exo-xylosidase
   H2O + Xylobiose <-> 2 D-Xylose  (cytosol)
   Genes: WP_092851878.1

Subsystem: Xylan Metabolism